A KEGG organism pathway
Organism: Enterococcus rotai (Prokaryotes > Bacteria > Bacilli > Enterococcus)
Derived from the reference map by orthology, which does not show that the pathway is active here.
Only part of this genome's gene assignments is listed here.

[Reactions]
  Glycine => L-Serine. 5,10-Methylenetetrahydrofolate + Glycine + H2O <=> Tetrahydrofolate + L-Serine (R00945, EC 2.1.2.1). Catalysed by glycine hydroxymethyltransferase: glyA (ATZ35_15360).

The pathway described above: Glyoxylate and dicarboxylate metabolism - Enterococcus rotai
KEGG pathway erx00630
Class: Metabolism > Carbohydrate metabolism
